Organism: Rattus norvegicus (translated from human by orthology)
Evidence: text mining, prediction, high-throughput screens or automatic expansion of pathway diagrams; not curated as such by hand

Text-mined or predicted regulation:
Transcription factors without a cited paper, each regulates transcription of [this gene product]: A0A8I5ZMQ8 [PAZAR, ReMap, DoRothEA confidence B]; A6IHU9, E2f4, Egr1, Foxa1 [PAZAR, DoRothEA confidence D]; A6IXY6, A6JXS1, Nfkb1, Nr5a2, Smad1, Znf750 [ReMap, DoRothEA confidence D]; Esr1 [JASPAR, PAZAR, DoRothEA confidence C]; Gata3, Tfap2c [ARACNe-GTEx, PAZAR, DoRothEA confidence D]; Taf7 [ENCODE-proximal]; Tfap2a [ARACNe-GTEx, ReMap, DoRothEA confidence C]

Target: Pou2f3
Identifier: P42571
Protein name: POU domain, class 2, transcription factor 3